One subsystem of EMBL GEMs Pseudorhizobium pelagicum R1 200B4, a genome-scale metabolic model of Pseudorhizobium pelagicum R1 200B4: 3 reactions and 4 genes.
The model file names no subsystems; reactions are grouped by the subsystem or pathway that their identifiers have in BiGG, VMH, KEGG or MetaCyc, so a group may be only a fragment of its pathway.

reaction | equation | compartment | EC | gene rule | PMID
Dehydrogluconokinase | ATP + 2 H+ + 2-Dehydro-D-gluconate → ADP + 6-Phospho-2-dehydro-D-gluconate | cytosol | 2.7.1.13 | WP_037168939.1 | -
Phosphogluconate 2 dehydrogenase | NADPH + 6-Phospho-2-dehydro-D-gluconate ⇌ 6-Phospho-D-gluconate + 2 H+ + NADP+ | cytosol | 1.1.1.43 | WP_037167817.1 | -
GADktpp | FAD [cytosol] + D-Gluconate [periplasm] ⇌ FADH2 [cytosol] + 2-Dehydro-D-gluconate [periplasm] | several | 1.1.99.3 | WP_029616923.1 and WP_037161764.1 | -

Subsystem: Glycolysis